Organism: Chlamydomonas reinhardtii
Source: ChlamyCyc 9.0 (computationally predicted pathway/genome database)

Reactions in order:
1. UDP-α-D-glucose + a 1,3-β-D-glucan => a 1,3-β-D-glucan + UDP (EC 2.4.1.34)
   enzyme: callose synthase, encoded by Cre03.g198200, Cre06.g302050, Cre13.g574900, Cre04.g214650, Cre03.g185350, Cre03.g183700, Cre03.g185000; evidence: computational

Genes (7): Cre03.g198200, Cre06.g302050, Cre13.g574900, Cre04.g214650, Cre03.g185350, Cre03.g183700, Cre03.g185000

The pathway described above is: 1,3-β-D-glucan biosynthesis

Identifier: PWY-6773
Synonyms: callose biosynthesis
Pathway class: Polysaccharide Biosynthesis
Evidence: computational

Summary:
Supporting evidence for this pathway in Chlamydomonas reinhardtii: This pathway is on the list of Accept-If-Predicted Pathways (AIPP) generated for the COMET project, which includes pathways that are present widely throughout the plant kingdom. The AIPP list contains pathways that are automatically accepted if they are predicted for any plant species database. However, AIPP pathways are not automatically imported into databases if they are not predicted by the Pathologic program.

Summary from MetaCyc:

There are many types of biological 1,3-β-D-glucans - for example callose, chrysolaminarin, curdlan, laminaran, paramylon, and zymosan, to name a few.

The basic structure of these polymers is a linear chain of β-D-glucose residues, connected by 1,3 linkages. Some of the polymers contain only 1,3 linkages, while others have some additional 1,4 or 1,6 linkages.

While the different polymers, which are formed by different organisms, vary in their characteristics, they are all formed by the same type of enzyme, EC 2.4.1.34, which transfers a glucose molecule from UDP-α-D-glucose to the C3 position of a nascent polymer.
